Protein glycosylation in Stachybotrys chartarum IBT 7711

Class: Protein modification. Proteins placed by automatic annotation (unreviewed entries).

Member: UDP-N-acetylglucosamine--dolichyl-phosphate N-acetylglucosaminephosphotransferase (EC 2.7.8.15). Genes: S7711_00815 (A0A084B099)
  a di-trans,poly-cis-dolichyl phosphate + UDP-N-acetyl-alpha-D-glucosamine = an N-acetyl-alpha-D-glucosaminyl-diphospho-di-trans,poly-cis-dolichol + UMP [RHEA:13289]
Member: dolichyldiphosphatase (EC 3.6.1.43). Genes: S7711_03776 (A0A084AWW9)
  a di-trans,poly-cis-dolichyl diphosphate + H2O = a di-trans,poly-cis-dolichyl phosphate + phosphate + H(+) [RHEA:14385]
Member: dolichyl-phosphate-mannose--protein mannosyltransferase (EC 2.4.1.109). Genes: S7711_08588 (A0A084AJH9)
  a di-trans,poly-cis-dolichyl beta-D-mannosyl phosphate + L-seryl-[protein] = 3-O-(alpha-D-mannosyl)-L-seryl-[protein] + a di-trans,poly-cis-dolichyl phosphate + H(+) [RHEA:17377]
  a di-trans,poly-cis-dolichyl beta-D-mannosyl phosphate + L-threonyl-[protein] = 3-O-(alpha-D-mannosyl)-L-threonyl-[protein] + a di-trans,poly-cis-dolichyl phosphate + H(+) [RHEA:53396]
Member: dolichyl-phosphate beta-D-mannosyltransferase (EC 2.4.1.83). Genes: S7711_01012 (A0A084B451)
  a di-trans,poly-cis-dolichyl phosphate + GDP-alpha-D-mannose = a di-trans,poly-cis-dolichyl beta-D-mannosyl phosphate + GDP [RHEA:21184]
Member: dolichyl-diphosphooligosaccharide--protein glycotransferase (EC 2.4.99.18). Genes: S7711_05611 (A0A084B4R0)
  a di-trans,poly-cis-dolichyl diphosphooligosaccharide + L-asparaginyl-[protein] = N(4)-(oligosaccharide-(1->4)-N-acetyl-beta-D-glucosaminyl-(1->4)-N-acetyl-beta-D-glucosaminyl)-L-asparaginyl-[protein] + a di-trans,poly-cis-dolichyl diphosphate + H(+) [RHEA:22980]
Member: GDP-Man:Man2GlcNAc2-PP-dolichol alpha-1,6-mannosyltransferase (EC 2.4.1.257); GDP-Man:Man1GlcNAc2-PP-dolichol alpha-1,3-mannosyltransferase (EC 2.4.1.132). Genes: S7711_08827 (A0A084AYR9)
  an alpha-D-Man-(1->3)-beta-D-Man-(1->4)-beta-D-GlcNAc-(1->4)-alpha-D-GlcNAc-diphospho-di-trans,poly-cis-dolichol + GDP-alpha-D-mannose = an alpha-D-Man-(1->3)-[alpha-D-Man-(1->6)]-beta-D-Man-(1->4)-beta-D-GlcNAc-(1->4)-alpha-D-GlcNAc-diphospho-di-trans,poly-cis-dolichol + GDP + H(+) [RHEA:29519]
  a beta-D-Man-(1->4)-beta-D-GlcNAc-(1->4)-alpha-D-GlcNAc-diphospho-di-trans,poly-cis-dolichol + GDP-alpha-D-mannose = an alpha-D-Man-(1->3)-beta-D-Man-(1->4)-beta-D-GlcNAc-(1->4)-alpha-D-GlcNAc-diphospho-di-trans,poly-cis-dolichol + GDP + H(+) [RHEA:29515]
Member: GDP-Man:Man3GlcNAc2-PP-dolichol alpha-1,2-mannosyltransferase (EC 2.4.1.131). Genes: S7711_09551 (A0A084AI61)
  an alpha-D-Man-(1->3)-[alpha-D-Man-(1->6)]-beta-D-Man-(1->4)-beta-D-GlcNAc-(1->4)-alpha-D-GlcNAc-diphospho-di-trans,poly-cis-dolichol + 2 GDP-alpha-D-mannose = an alpha-D-Man-(1->2)-alpha-D-Man-(1->2)-alpha-D-Man-(1->3)-[alpha-D-Man-(1->6)]-beta-D-Man-(1->4)-beta-D-GlcNAc-(1->4)-alpha-D-GlcNAc-diphospho-di-trans,poly-cis-dolichol + 2 GDP + 2 H(+) [RHEA:29523]
Member: dolichyl-P-Man:Man5GlcNAc2-PP-dolichol alpha-1,3-mannosyltransferase (EC 2.4.1.258). Genes: S7711_05535 (A0A084AS47)
  an alpha-D-Man-(1->2)-alpha-D-Man-(1->2)-alpha-D-Man-(1->3)-[alpha-D-Man-(1->6)]-beta-D-Man-(1->4)-beta-D-GlcNAc-(1->4)-alpha-D-GlcNAc-diphospho-di-trans,poly-cis-dolichol + a di-trans,poly-cis-dolichyl beta-D-mannosyl phosphate = an alpha-D-Man-(1->2)-alpha-D-Man-(1->2)-alpha-D-Man-(1->3)-[alpha-D-Man-(1->3)-alpha-D-Man-(1->6)]-beta-D-Man-(1->4)-beta-D-GlcNAc-(1->4)-alpha-D-GlcNAc-diphospho-di-trans,poly-cis-dolichol + a di-trans,poly-cis-dolichyl phosphate + H(+) [RHEA:29527]
Member: dolichyl-P-Man:Man7GlcNAc2-PP-dolichol alpha-1,6-mannosyltransferase (EC 2.4.1.260). Genes: S7711_08279 (A0A084AIP0)
  an alpha-D-Man-(1->2)-alpha-D-Man-(1->2)-alpha-D-Man-(1->3)-[alpha-D-Man-(1->2)-alpha-D-Man-(1->3)-alpha-D-Man-(1->6)]-beta-D-Man-(1->4)-beta-D-GlcNAc-(1->4)-alpha-D-GlcNAc-diphospho-di-trans,poly-cis-dolichol + a di-trans,poly-cis-dolichyl beta-D-mannosyl phosphate = an alpha-D-Man-(1->2)-alpha-D-Man-(1->2)-alpha-D-Man-(1->3)-[alpha-D-Man-(1->2)-alpha-D-Man-(1->3)-[alpha-D-Man-(1->6)]-alpha-D-Man-(1->6)]-beta-D-Man-(1->4)-beta-D-GlcNAc-(1->4)-alpha-D-GlcNAc-diphospho-di-trans,poly-cis-dolichol + a di-trans,poly-cis-dolichyl phosphate + H(+) [RHEA:29535]
Member: dolichyl-P-Glc:Glc2Man9GlcNAc2-PP-dolichol alpha-1,2-glucosyltransferase (EC 2.4.1.256). Genes: S7711_05522 (A0A084AS34)
  an alpha-D-Glc-(1->3)-alpha-D-Glc-(1->3)-alpha-D-Man-(1->2)-alpha-D-Man-(1->2)-alpha-D-Man-(1->3)-[alpha-D-Man-(1->2)-alpha-D-Man-(1->3)-[alpha-D-Man-(1->2)-alpha-D-Man-(1->6)]-alpha-D-Man-(1->6)]-beta-D-Man-(1->4)-beta-D-GlcNAc-(1->4)-alpha-D-GlcNAc-diphospho-di-trans,poly-cis-dolichol + a di-trans,poly-cis-dolichyl beta-D-glucosyl phosphate = a alpha-D-Glc-(1->2)-alpha-D-Glc-(1->3)-alpha-D-Glc-(1->3)-alpha-D-Man-(1->2)-alpha-D-Man-(1->2)-alpha-D-Man-(1->3)-[alpha-D-Man-(1->2)-alpha-D-Man-(1->3)-[alpha-D-Man-(1->2)-alpha-D-Man-(1->6)]-alpha-D-Man-(1->6)]-beta-D-Man-(1->4)-beta-D-GlcNAc-(1->4)-alpha-D-GlcNAc-diphospho-di-trans,poly-cis-dolichol + a di-trans,poly-cis-dolichyl phosphate + H(+) [RHEA:29543]
Member: ditrans,polycis-polyprenyl diphosphate synthase [(2E,6E)-farnesyl diphosphate specific] (EC 2.5.1.87). Genes: S7711_02461 (A0A084AQG6)
  n isopentenyl diphosphate + (2E,6E)-farnesyl diphosphate = a di-trans,poly-cis-polyprenyl diphosphate + n diphosphate [RHEA:53008]
Member: dolichyl-phosphate-mannose--protein mannosyltransferase (EC 2.4.1.109). Genes: S7711_03153 (A0A084AWJ0), S7711_05355 (A0A084B976)
  a di-trans,poly-cis-dolichyl beta-D-mannosyl phosphate + L-threonyl-[protein] = 3-O-(alpha-D-mannosyl)-L-threonyl-[protein] + a di-trans,poly-cis-dolichyl phosphate + H(+) [RHEA:53396]
  a di-trans,poly-cis-dolichyl beta-D-mannosyl phosphate + L-seryl-[protein] = 3-O-(alpha-D-mannosyl)-L-seryl-[protein] + a di-trans,poly-cis-dolichyl phosphate + H(+) [RHEA:17377]
Member: mannosyl-oligosaccharide 1,2-alpha-mannosidase (EC 3.2.1.113). Genes: S7711_05360 (A0A084B981)
  N(4)-(alpha-D-Man-(1->2)-alpha-D-Man-(1->2)-alpha-D-Man-(1->3)-[alpha-D-Man-(1->2)-alpha-D-Man-(1->3)-[alpha-D-Man-(1->2)-alpha-D-Man-(1->6)]-alpha-D-Man-(1->6)]-beta-D-Man-(1->4)-beta-D-GlcNAc-(1->4)-beta-D-GlcNAc)-L-asparaginyl-[protein] (N-glucan mannose isomer 9A1,2,3B1,2,3) + 4 H2O = N(4)-(alpha-D-Man-(1->3)-[alpha-D-Man-(1->3)-[alpha-D-Man-(1->6)]-alpha-D-Man-(1->6)]-beta-D-Man-(1->4)-beta-D-GlcNAc-(1->4)-beta-D-GlcNAc)-L-asparaginyl-[protein] (N-glucan mannose isomer 5A1,2) + 4 beta-D-mannose [RHEA:56008]
  N(4)-(alpha-D-Man-(1->2)-alpha-D-Man-(1->2)-alpha-D-Man-(1->3)-[alpha-D-Man-(1->3)-[alpha-D-Man-(1->2)-alpha-D-Man-(1->6)]-alpha-D-Man-(1->6)]-beta-D-Man-(1->4)-beta-D-GlcNAc-(1->4)-beta-D-GlcNAc)-L-asparaginyl-[protein] (N-glucan mannose isomer 8A1,2,3B1,3) + 3 H2O = N(4)-(alpha-D-Man-(1->3)-[alpha-D-Man-(1->3)-[alpha-D-Man-(1->6)]-alpha-D-Man-(1->6)]-beta-D-Man-(1->4)-beta-D-GlcNAc-(1->4)-beta-D-GlcNAc)-L-asparaginyl-[protein] (N-glucan mannose isomer 5A1,2) + 3 beta-D-mannose [RHEA:56028]
Member: mannosyl-oligosaccharide 1,2-alpha-mannosidase (EC 3.2.1.113). Genes: S7711_03281 (A0A084AZQ7)
  N(4)-(alpha-D-Man-(1->2)-alpha-D-Man-(1->2)-alpha-D-Man-(1->3)-[alpha-D-Man-(1->3)-[alpha-D-Man-(1->2)-alpha-D-Man-(1->6)]-alpha-D-Man-(1->6)]-beta-D-Man-(1->4)-beta-D-GlcNAc-(1->4)-beta-D-GlcNAc)-L-asparaginyl-[protein] (N-glucan mannose isomer 8A1,2,3B1,3) + 3 H2O = N(4)-(alpha-D-Man-(1->3)-[alpha-D-Man-(1->3)-[alpha-D-Man-(1->6)]-alpha-D-Man-(1->6)]-beta-D-Man-(1->4)-beta-D-GlcNAc-(1->4)-beta-D-GlcNAc)-L-asparaginyl-[protein] (N-glucan mannose isomer 5A1,2) + 3 beta-D-mannose [RHEA:56028]
  N(4)-(alpha-D-Man-(1->2)-alpha-D-Man-(1->2)-alpha-D-Man-(1->3)-[alpha-D-Man-(1->2)-alpha-D-Man-(1->3)-[alpha-D-Man-(1->2)-alpha-D-Man-(1->6)]-alpha-D-Man-(1->6)]-beta-D-Man-(1->4)-beta-D-GlcNAc-(1->4)-beta-D-GlcNAc)-L-asparaginyl-[protein] (N-glucan mannose isomer 9A1,2,3B1,2,3) + 4 H2O = N(4)-(alpha-D-Man-(1->3)-[alpha-D-Man-(1->3)-[alpha-D-Man-(1->6)]-alpha-D-Man-(1->6)]-beta-D-Man-(1->4)-beta-D-GlcNAc-(1->4)-beta-D-GlcNAc)-L-asparaginyl-[protein] (N-glucan mannose isomer 5A1,2) + 4 beta-D-mannose [RHEA:56008]
Member: polyprenal reductase (EC 1.3.1.94). Genes: S7711_04341 (A0A084AY53)
  a di-trans,poly-cis-dolichal + NADP(+) = a di-trans,poly-cis-polyprenal + NADPH + H(+) [RHEA:80727]
Other members. Genes: S7711_05395 (A0A084AHG2), S7711_08934 (A0A084AI06), S7711_01827 (A0A084AJ32), S7711_04583 (A0A084APV3), S7711_02131 (A0A084ARJ4), S7711_01150 (A0A084ASU3), S7711_05792 (A0A084ATI3), S7711_04032 (A0A084AXI8), S7711_04366 (A0A084AY78), S7711_06610 (A0A084AYR8), S7711_02246 (A0A084AZB4), S7711_08524 (A0A084AZU5), S7711_00967 (A0A084B0R6), S7711_02294 (A0A084B0V2), S7711_06304 (A0A084B849), S7711_00461 (A0A084B9S5), S7711_01557 (A0A084BC19)
